7-cyano-7-deazaguanine biosynthesis in Flavobacterium chungangense

Class: Purine metabolism. Proteins placed by automatic annotation (unreviewed entries).

Member: 6-carboxytetrahydropterin synthase (EC 4.1.2.50). Genes: FLACHUCJ7_01051 (A0A6V6YTE1), FLACHUCJ7_01571 (A0A6V6YWT0), FLACHUCJ7_04120 (A0A6V6ZCA8)
  7,8-dihydroneopterin 3'-triphosphate + H2O = 6-carboxy-5,6,7,8-tetrahydropterin + triphosphate + acetaldehyde + 2 H(+) [RHEA:27966]
Member: 7-carboxy-7-deazaguanine synthase (EC 4.3.99.3). Genes: queE (FLACHUCJ7_03944, A0A6V6ZB27)
  6-carboxy-5,6,7,8-tetrahydropterin + H(+) = 7-carboxy-7-carbaguanine + NH4(+) [RHEA:27974]
